Fatty acid activation in Trichococcus collinsii
Subsystem of EMBL GEMs Trichococcus collinsii, a genome-scale metabolic model of Trichococcus collinsii. It holds 3 reactions and 1 gene.
The model file names no subsystems; reactions are grouped by the subsystem or pathway that their identifiers have in BiGG, VMH, KEGG or MetaCyc, so a group may be only a fragment of its pathway.

1. Fatty acid  CoA ligase  hexadecanoate, EC 6.2.1.3
   ATP + Coenzyme A + Hexadecanoate (n-C16:0) => AMP + Palmitoyl-CoA (n-C16:0CoA) + Diphosphate  (cytosol)
   Genes: WP_086986412.1

2. Fatty acid  CoA ligase  hexadecenoate
   ATP + Coenzyme A + Hexadecenoate (n-C16:1) => AMP + Hexadecenoyl-CoA (n-C16:1CoA) + Diphosphate  (cytosol)
   Genes: WP_086986412.1

3. Fatty acid  CoA ligase  octadecenoate
   ATP + Coenzyme A + Octadecenoate (n-C18:1) => AMP + Octadecenoyl-CoA (n-C18:1CoA) + Diphosphate  (cytosol)
   Genes: WP_086986412.1